Phospholipid metabolism in Sphingomonas gilva

Class: Lipid metabolism. Proteins placed by automatic annotation (unreviewed entries).

Member: acyl phosphate:glycerol-3-phosphate acyltransferase (EC 2.3.1.275). Genes: plsY (D1610_09160, A0A396RVS4)
  an acyl phosphate + sn-glycerol 3-phosphate = a 1-acyl-sn-glycero-3-phosphate + phosphate [RHEA:34075]
Member: phosphate acyltransferase (EC 2.3.1.274). Genes: plsX (D1610_00815, A0A396RQI3)
  a fatty acyl-[ACP] + phosphate = an acyl phosphate + holo-[ACP] [RHEA:42292]
